# Protein biosynthesis > translation initiation > Pre-Initiation Complex (PIC) module > eIF2 Met-tRNA binding factor activity > eIF2-alpha kinase regulator (GCN20)

Organism: Tarenaya hassleriana
Source: MapMan bin assignment (PLAZA 5.0)

Genes assigned to this bin (1):
- THA.LOC104823617

Identifier: 17.4.1.2.7
Parent bin: Protein biosynthesis > translation initiation > Pre-Initiation Complex (PIC) module > eIF2 Met-tRNA binding factor activity
